Organism: Salvia bowleyana
Source: MapMan bin assignment (PLAZA 5.0)

Genes assigned to this bin (1):
- SalBow7G1127

MapMan bin: Protein homeostasis > ubiquitin-proteasome system > N-degron pathways > Pro/N-degron pathway > GID ubiquitination complex > deubiquitinase component (GID6/UBP14)
Identifier: 19.2.1.3.1.6
Parent bin: Protein homeostasis > ubiquitin-proteasome system > N-degron pathways > Pro/N-degron pathway > GID ubiquitination complex
